Chloroalkane and chloroalkene degradation - Xenorhabdus bovienii CS03
KEGG pathway xbv00625
Organism: Xenorhabdus bovienii CS03 (Prokaryotes > Bacteria > Enterobacteria > Xenorhabdus)
Projected from a reference pathway through KEGG orthologs, so not all of it need apply to this organism.
Class: Metabolism > Xenobiotics biodegradation and metabolism

## Reactions
* Chloroacetaldehyde => Chloroacetic acid. Chloroacetaldehyde + NAD+ + H2O <=> Chloroacetic acid + NADH + H+ (R05286, EC 1.2.1.3). Catalysed by aldehyde dehydrogenase (NAD+): aldA (XBW1_3954).
* trans-3-Chloro-2-propene-1-ol => trans-3-Chloroallyl aldehyde. trans-3-Chloro-2-propene-1-ol + NAD+ <=> trans-3-Chloroallyl aldehyde + NADH + H+ (R05233, EC 1.1.1.1). Catalysed by S-(hydroxymethyl)glutathione dehydrogenase / alcohol dehydrogenase: frmA (XBW1_4096); acetaldehyde dehydrogenase / alcohol dehydrogenase: adhE (XBW1_2223); alcohol dehydrogenase: yiaY (XBW1_3379).
* trans-3-Chloroallyl aldehyde => trans-3-Chloroacrylic acid. trans-3-Chloroallyl aldehyde + H2O <=> trans-3-Chloroacrylic acid + 2 H+ (R05237, EC 1.2.1.3). Catalysed by aldehyde dehydrogenase (NAD+): aldA.
* cis-3-Chloro-2-propene-1-ol => cis-3-Chloroallyl aldehyde. cis-3-Chloro-2-propene-1-ol + NAD+ <=> cis-3-Chloroallyl aldehyde + NADH + H+ (R05234, EC 1.1.1.1). Catalysed by S-(hydroxymethyl)glutathione dehydrogenase / alcohol dehydrogenase: frmA; acetaldehyde dehydrogenase / alcohol dehydrogenase: adhE; alcohol dehydrogenase: yiaY.
* cis-3-Chloroallyl aldehyde => cis-3-Chloroacrylic acid. cis-3-Chloroallyl aldehyde + H2O <=> cis-3-Chloroacrylic acid + 2 H+ (R05238, EC 1.2.1.3). Catalysed by aldehyde dehydrogenase (NAD+): aldA.

## Compounds on the reference map, across all species
CO2; Acetyl-CoA; Glyoxylate; Formate; Formaldehyde; Acetaldehyde; Glycolate; Oxalate; 3-Oxopropanoate; CO; Ethylene glycol; Acetylene; Dichloromethane; Ethylene; Ethylene oxide; trans-1,3-Dichloropropene; cis-1,3-Dichloropropene; trans-3-Chloro-2-propene-1-ol; cis-3-Chloro-2-propene-1-ol; trans-3-Chloroallyl aldehyde; trans-3-Chloroacrylic acid; cis-3-Chloroacrylic acid; 1,2-Dichloroethane; 2-Chloroethanol; Chloroacetaldehyde; Chloroacetic acid; Tetrachloroethene; Trichloroethene; trans-1,2-Dichloroethene; cis-1,2-Dichloroethene; Vinyl chloride; Trichloroethanol; TCE epoxide; Dichloroacetate; Trichloroacetate; Chloral; cis-3-Chloroallyl aldehyde; 1,1,1-Trichloroethane; 1,1-Dichloroethane; Chloroethane; Chloroethylene oxide; 2-Hydroxyethyl-CoM; 2-Chloro-2-hydroxyethyl-CoM

## Related pathways
* Pyruvate metabolism; Glyoxylate and dicarboxylate metabolism; Methane metabolism
